glutathione biosynthesis

Organism: Shewanella oneidensis MR-1
Source: SONE211586Cyc 22.5 (computationally predicted pathway/genome database)

Identifier: GLUTATHIONESYN-PWY
Pathway class: Reductant Biosynthesis
Evidence: computational

Steps:
1. L-glutamate + L-cysteine + ATP => H+ + γ-L-glutamyl-L-cysteine + phosphate + ADP (EC 6.3.2.2; GLUTCYSLIG-RXN)
   enzyme: glutamate--cysteine ligase GshA, encoded by gshA (SO_3559); located in cytosol
2. glycine + γ-L-glutamyl-L-cysteine + ATP => H+ + glutathione + phosphate + ADP (EC 6.3.2.3; GLUTATHIONE-SYN-RXN)
   enzyme: ATP-dependent glutathione synthetase GshB, encoded by gshB (SO_0831); located in cytosol

Genes (2): gshA, gshB
